Fatty acid biosynthesis in Streptococcus ferus

Class: Lipid metabolism. Proteins placed by automatic annotation (unreviewed entries).

Member: beta-ketoacyl-[acyl-carrier-protein] synthase III (EC 2.3.1.180). Genes: fabH (NCTC12278_01546, A0A2X3VTB0)
  malonyl-[ACP] + acetyl-CoA + H(+) = 3-oxobutanoyl-[ACP] + CO2 + CoA [RHEA:12080]
Member: 3-oxoacyl-[acyl-carrier-protein] reductase (EC 1.1.1.100). Genes: fabG_1 (NCTC12278_01542, A0A2X3Y0X6)
  a (3R)-hydroxyacyl-[ACP] + NADP(+) = a 3-oxoacyl-[ACP] + NADPH + H(+) [RHEA:17397]
Member: beta-ketoacyl-[acyl-carrier-protein] synthase I (EC 2.3.1.41); beta-ketoacyl-[acyl-carrier-protein] synthase II (EC 2.3.1.179). Genes: fabF (NCTC12278_01541, A0A2X3VHW5)
  a fatty acyl-[ACP] + malonyl-[ACP] + H(+) = a 3-oxoacyl-[ACP] + holo-[ACP] + CO2 [RHEA:22836]
  (9Z)-hexadecenoyl-[ACP] + malonyl-[ACP] + H(+) = 3-oxo-(11Z)-octadecenoyl-[ACP] + holo-[ACP] + CO2 [RHEA:55040]
Other members. Genes: acpB (NCTC12278_01545, A0A2X3VI43), accB (NCTC12278_01540, A0A2X3W114), acpA (NCTC12278_00043, A0A2X3W3B6)
